XMP biosynthesis via salvage pathway in Sphingobacterium nematocida

Class: Purine metabolism. Proteins placed by automatic annotation (unreviewed entries).

Sub-pathway: XMP from xanthine
Step 1 of 1: xanthine phosphoribosyltransferase (EC 2.4.2.22). Genes: xpt (SAMN05660841_00050, A0A1T5AP45)
  XMP + diphosphate = xanthine + 5-phospho-alpha-D-ribose 1-diphosphate [RHEA:10800]
